Peptidoglycan biosynthesis in Kribbella steppae

Class: Cell wall biogenesis. Proteins placed by automatic annotation (unreviewed entries).

Member: D-alanine--D-alanine ligase (EC 6.3.2.4). Genes: ddl (EV652_12076, A0A4R2GYQ3), ddl (EV652_108244, A0A4R2HBK5), ddl (EV652_111163, A0A4V2RYP4)
  2 D-alanine + ATP = D-alanyl-D-alanine + ADP + phosphate + H(+) [RHEA:11224]
Member: UDP-N-acetylmuramate dehydrogenase (EC 1.3.1.98). Genes: murB (EV652_10521, A0A4R2HJ09)
  UDP-N-acetyl-alpha-D-muramate + NADP(+) = UDP-N-acetyl-3-O-(1-carboxyvinyl)-alpha-D-glucosamine + NADPH + H(+) [RHEA:12248]
Member: glutamate racemase (EC 5.1.1.3). Genes: murI (EV652_107259, A0A4R2HE99)
  L-glutamate = D-glutamate [RHEA:12813]
Member: UDP-N-acetylmuramoyl-L-alanine--D-glutamate ligase (EC 6.3.2.9). Genes: murD (EV652_10137, A0A4R2HVR0)
  UDP-N-acetyl-alpha-D-muramoyl-L-alanine + D-glutamate + ATP = UDP-N-acetyl-alpha-D-muramoyl-L-alanyl-D-glutamate + ADP + phosphate + H(+) [RHEA:16429]
Member: UDP-N-acetylglucosamine 1-carboxyvinyltransferase (EC 2.5.1.7). Genes: murA (EV652_11578, A0A4R2H1U6)
  phosphoenolpyruvate + UDP-N-acetyl-alpha-D-glucosamine = UDP-N-acetyl-3-O-(1-carboxyvinyl)-alpha-D-glucosamine + phosphate [RHEA:18681]
Member: UDP-N-acetylmuramate--L-alanine ligase (EC 6.3.2.8). Genes: murC (EV652_10134, A0A4R2HVM9)
  UDP-N-acetyl-alpha-D-muramate + L-alanine + ATP = UDP-N-acetyl-alpha-D-muramoyl-L-alanine + ADP + phosphate + H(+) [RHEA:23372]
Member: UDP-N-acetylmuramoyl-L-alanyl-D-glutamate--2,6-diaminopimelate ligase (EC 6.3.2.13). Genes: murE (EV652_10140, A0A4R2HUX8)
  UDP-N-acetyl-alpha-D-muramoyl-L-alanyl-D-glutamate + meso-2,6-diaminopimelate + ATP = UDP-N-acetyl-alpha-D-muramoyl-L-alanyl-gamma-D-glutamyl-meso-2,6-diaminopimelate + ADP + phosphate + H(+) [RHEA:23676]
Member: peptidoglycan glycosyltransferase (EC 2.4.99.28). Genes: rodA (EV652_101774, A0A4R2HZ12)
  [GlcNAc-(1->4)-Mur2Ac(oyl-L-Ala-gamma-D-Glu-L-Lys-D-Ala-D-Ala)](n)-di-trans,octa-cis-undecaprenyl diphosphate + beta-D-GlcNAc-(1->4)-Mur2Ac(oyl-L-Ala-gamma-D-Glu-L-Lys-D-Ala-D-Ala)-di-trans,octa-cis-undecaprenyl diphosphate = [GlcNAc-(1->4)-Mur2Ac(oyl-L-Ala-gamma-D-Glu-L-Lys-D-Ala-D-Ala)](n+1)-di-trans,octa-cis-undecaprenyl diphosphate + di-trans,octa-cis-undecaprenyl diphosphate + H(+) [RHEA:23708]
Member: UDP-N-acetylmuramoyl-tripeptide--D-alanyl-D-alanine ligase (EC 6.3.2.10). Genes: murF (EV652_10139, A0A4R2HUN5)
  D-alanyl-D-alanine + UDP-N-acetyl-alpha-D-muramoyl-L-alanyl-gamma-D-glutamyl-meso-2,6-diaminopimelate + ATP = UDP-N-acetyl-alpha-D-muramoyl-L-alanyl-gamma-D-glutamyl-meso-2,6-diaminopimeloyl-D-alanyl-D-alanine + ADP + phosphate + H(+) [RHEA:28374]
Member: phospho-N-acetylmuramoyl-pentapeptide-transferase (EC 2.7.8.13). Genes: mraY (EV652_105471, A0A4V2S066), mraY (EV652_10138, A0A4V2S179)
  UDP-N-acetyl-alpha-D-muramoyl-L-alanyl-gamma-D-glutamyl-meso-2,6-diaminopimeloyl-D-alanyl-D-alanine + di-trans,octa-cis-undecaprenyl phosphate = di-trans,octa-cis-undecaprenyl diphospho-N-acetyl-alpha-D-muramoyl-L-alanyl-D-glutamyl-meso-2,6-diaminopimeloyl-D-alanyl-D-alanine + UMP [RHEA:28386]
Member: undecaprenyldiphospho-muramoylpentapeptide beta-N-acetylglucosaminyltransferase (EC 2.4.1.227). Genes: murG (EV652_10135, A0A4R2HVA1)
  di-trans,octa-cis-undecaprenyl diphospho-N-acetyl-alpha-D-muramoyl-L-alanyl-D-glutamyl-meso-2,6-diaminopimeloyl-D-alanyl-D-alanine + UDP-N-acetyl-alpha-D-glucosamine = di-trans,octa-cis-undecaprenyl diphospho-[N-acetyl-alpha-D-glucosaminyl-(1->4)]-N-acetyl-alpha-D-muramoyl-L-alanyl-D-glutamyl-meso-2,6-diaminopimeloyl-D-alanyl-D-alanine + UDP + H(+) [RHEA:31227]
Other members. Genes: EV652_114186 (A0A4R2H2V3), EV652_104503 (A0A4R2HPC6), EV652_103253 (A0A4R2HPZ4), EV652_103251 (A0A4R2HPZ8), EV652_101146 (A0A4R2HVI7)
